Organism: Streptomyces variegatus. Proteins placed by automatic annotation (unreviewed entries).

Sub-pathway: 7,8-diaminononanoate from 8-amino-7-oxononanoate (SAM route)
Step 1 of 1: adenosylmethionine--8-amino-7-oxononanoate transaminase (EC 2.6.1.62). Genes: bioA (UK15_18970, A0A0M2GRG5)
  (8S)-8-amino-7-oxononanoate + S-adenosyl-L-methionine = S-adenosyl-4-methylsulfanyl-2-oxobutanoate + (7R,8S)-7,8-diammoniononanoate [RHEA:16861]

Sub-pathway: biotin from 7,8-diaminononanoate
Step 1 of 2: dethiobiotin synthase (EC 6.3.3.3). Genes: bioD (UK15_18965, A0A0M2GJW7)
  (7R,8S)-7,8-diammoniononanoate + CO2 + ATP = (4R,5S)-dethiobiotin + ADP + phosphate + 3 H(+) [RHEA:15805]
Step 2 of 2: biotin synthase (EC 2.8.1.6). Genes: bioB (UK15_18975, A0A0M2GRF1)
  (4R,5S)-dethiobiotin + (sulfur carrier)-SH + 2 reduced [2Fe-2S]-[ferredoxin] + 2 S-adenosyl-L-methionine = (sulfur carrier)-H + biotin + 2 5'-deoxyadenosine + 2 L-methionine + 2 oxidized [2Fe-2S]-[ferredoxin] [RHEA:22060]

Pathway: biotin biosynthesis (cofactor biosynthesis) in Streptomyces variegatus.
